A pathway in Rattus norvegicus.

How the pathway is wired (the order is not curated; it follows the arrows of the diagram):
1. Irf9 leads to Irf9

Also drawn, without a connecting line: Ifnlr1; Il10rb; Ifnar2; Ifnar1; Ifngr1; Ifngr2; Jak1; Tyk2; Jak2; Stat4; Stat2; Pik3r1; Pik3ca; Irf9; Prkca

Members (21): Jak1, Tyk2, Jak2, Stat4, Stat2, Pik3r1, Pik3ca, Prkca, Irf9, Ifnar2, Ifnar1, Ifngr1, Ifngr2, LOC120103162, Ifng, Ifnlr1, Il10rb, Ifnl1, Ifnb1, Ifne, Ifnk

This is the pathway: Interferon-mediated signaling
Organism: Rattus norvegicus. WikiPathways WP4558.
This pathway was inferred from Homo sapiens pathway WP4558.gpml (WP4558_r129726) with a 94.0% conversion rate.
Classified as: type II interferon signaling pathway; signaling pathway; type I interferon signaling pathway

Interferons (IFNs) can be devided in three classes, Type I, II and III. Type I IFNs are created when the cell surface or specific receptors recognize microbial products; these are structural homologues of one another which bind the same receptor. Binding to this receptor leads to an activation of kinases which regulate the phosphorylation and therefore activation of some STAT proteins (see PW for details). 
There is only 1 Type II interferon, INF-gamma, consisting of two subunits (R1 and R2), which associate with Jak 1 and 2, respectively. Activation of Jak1 and Jak2 leads to phosphorylation of STAT1, which ultimately binds to IFN-gamma-activated sequence (GAS) elements, regulating the transcription of genes.  
Type III interferons are considered a protein family of 4, which bind to a different receptor compared to Type I interferons, however they trigger the same STAT1+2 phosphorylation reactions as TypeI IFNs.

Diagram labels: Extracellular space; Interferons-stimulated genes; ISRE; GAS; Nucleus
References:
- Mesev EV et al. (2019) Decoding type I and III interferon signalling during viral infection. Nat Microbiol. PMID 30936491
- Platanias LC (2005) Mechanisms of type-I- and type-II-interferon-mediated signalling. Nat Rev Immunol. PMID 15864272
- Hervas-Stubbs S et al. (2011) Direct effects of type I interferons on cells of the immune system. Clin Cancer Res. PMID 21372217